Organism: Tripterygium wilfordii
Source: MapMan bin assignment (PLAZA 5.0)

Magnesium dechelatase (4):
TWI34G0869, TWI60G0378, TWI15G0691, TWI34G1535

Pheophytin pheophorbide hydrolase (1):
TWI73G1133

Pheophorbide a oxygenase (1):
TWI75G1305

Red catabolite reductase (3):
TWI09G1278, TWI53G0428, TWI73G1146

MapMan bin: Coenzyme metabolism > chlorophyll metabolism > chlorophyll catabolism > PAO-phyllobilin pathway
Identifier: 7.13.2.5
Parent bin: Coenzyme metabolism > chlorophyll metabolism > chlorophyll catabolism
Child terms with annotated genes: Coenzyme metabolism > chlorophyll metabolism > chlorophyll catabolism > PAO-phyllobilin pathway > magnesium dechelatase (SGR) (4); Coenzyme metabolism > chlorophyll metabolism > chlorophyll catabolism > PAO-phyllobilin pathway > pheophytin pheophorbide hydrolase (PPH) (1); Coenzyme metabolism > chlorophyll metabolism > chlorophyll catabolism > PAO-phyllobilin pathway > pheophorbide a oxygenase (PAO) (1); Coenzyme metabolism > chlorophyll metabolism > chlorophyll catabolism > PAO-phyllobilin pathway > red chlorophyll catabolite reductase (RCCR) (3)
